# Ascorbate and aldarate metabolism - Candidatus Enterococcus clewellii 9E7_DIV0242
KEGG pathway eclw00053
Organism: Candidatus Enterococcus clewellii 9E7_DIV0242 (Prokaryotes > Bacteria > Bacilli > Lactobacillales)
Derived from the reference map by orthology, which does not show that the pathway is active here.
Only part of this genome's gene assignments is listed here.
Class: Metabolism > Carbohydrate metabolism

Reactions:
Ascorbate => L-Ascorbate 6-phosphate. Protein N(pi)-phospho-L-histidine + Ascorbate <=> Protein histidine + L-Ascorbate 6-phosphate (R07671, EC 2.7.1.194). Catalysed by ascorbate PTS system EIIC component: A5888_000760, A5888_002389.
